Organism: Mus musculus (translated from human by orthology)

Regulation collected from pathway and interaction resources:
- Ar (Androgen receptor) regulates transcription of [this gene product] [HTRIdb; PMID 20610535]
- Binding partners, no direction known: Atxn1 [HPRD, SPIKE; PMID 16713569]; Nfya [HPRD, SPIKE; PMID 12659632, 16713569]; Nlk [HuRI, IntAct; PMID 21516116, 25416956]; Zhx1 [HPRD, Lit-BM-17, SPIKE; PMID 12659632, 16713569]; Zhx2 [HPRD, Lit-BM-17, SPIKE; PMID 14659886, 16713569]; [this gene product] [HPRD, Lit-BM-17; PMID 12659632]

Target: Zhx3
Identifier: Q8C0Q2
Protein name: Zinc fingers and homeoboxes protein 3